A KEGG organism pathway
Organism: Helicobacter mastomyrinus (Prokaryotes > Bacteria > Campylobacterota > Helicobacter)
Genes are placed on KEGG's reference pathway by orthology. The organism may not use every step.
Only part of this genome's gene assignments is listed here.

## Reactions
* Glycolate + Oxygen <=> Glyoxylate + Hydrogen peroxide (R00475, EC 1.1.3.15). Catalysed by glycolate dehydrogenase FAD-linked subunit: V3I05_03690.
* Hydrogen peroxide => Oxygen. 2 Hydrogen peroxide <=> Oxygen + 2 H2O (R00009, EC 1.11.1.6). Catalysed by catalase: V3I05_10565.
* Glycine => L-Serine. 5,10-Methylenetetrahydrofolate + Glycine + H2O <=> Tetrahydrofolate + L-Serine (R00945, EC 2.1.2.1). Catalysed by glycine hydroxymethyltransferase: V3I05_02125.
* Acetyl-CoA + Oxaloacetate <=> Citrate. Citrate + CoA <=> Acetyl-CoA + H2O + Oxaloacetate (R00351, EC 2.3.3.1, 2.3.3.5). Catalysed by citrate synthase: V3I05_02250; 2-methylcitrate synthase: prpC (V3I05_09300).
* Citrate <=> cis-Aconitate. Citrate <=> cis-Aconitate + H2O (R01325, EC 4.2.1.3). Catalysed by aconitate hydratase 2 / 2-methylisocitrate dehydratase: acnB (V3I05_00565).
* cis-Aconitate <=> Isocitrate. Isocitrate <=> cis-Aconitate + H2O (R01900, EC 4.2.1.3). Catalysed by aconitate hydratase 2 / 2-methylisocitrate dehydratase: acnB.
* Formate <=> CO2. Formate + NAD+ <=> H+ + CO2 + NADH (R00519, EC 1.17.1.9). Catalysed by formate dehydrogenase iron-sulfur subunit: fdh3B (V3I05_09680).
* Glycolate => Glyoxylate. Glycolate + Acceptor <=> Glyoxylate + Reduced acceptor (R00476, EC 1.1.99.14). Catalysed by glycolate dehydrogenase FAD-linked subunit: V3I05_03690.
* L-Glutamate => L-Glutamine. ATP + L-Glutamate + Ammonia <=> ADP + Orthophosphate + L-Glutamine (R00253, EC 6.3.1.2). Catalysed by glutamine synthetase: glnA (V3I05_02700).
* N-Formylderivatives => Formate. 10-Formyltetrahydrofolate + H2O <=> Formate + Tetrahydrofolate (R00944, EC 3.5.1.10). Catalysed by formyltetrahydrofolate deformylase: purU (V3I05_00805).

This pathway is Glyoxylate and dicarboxylate metabolism - Helicobacter mastomyrinus.
KEGG pathway hmy00630
Class: Metabolism > Carbohydrate metabolism
